A KEGG organism pathway
Organism: Kluyvera genomosp. 3 (Prokaryotes > Bacteria > Enterobacteria > Kluyvera)
Genes are placed on KEGG's reference pathway by orthology. The organism may not use every step.
Only part of this genome's gene assignments is listed here.

[Reaction sequence 1 (genes listed for only part of it)]
1) D-Glucose 1-phosphate => dTDP-glucose. dTTP + D-Glucose 1-phosphate <=> Diphosphate + dTDP-glucose (R02328, EC 2.7.7.24). Catalysed by glucose-1-phosphate thymidylyltransferase: rfbA (GY169_22615).
2) dTDP-glucose => dTDP-4-oxo-6-deoxy-D-glucose. dTDP-glucose <=> dTDP-4-oxo-6-deoxy-D-glucose + H2O (R06513, EC 4.2.1.46). Catalysed by dTDP-glucose 4,6-dehydratase: rffG (GY169_22620).
3) dTDP-4-oxo-6-deoxy-D-glucose => dTDP-4-dehydro-beta-L-rhamnose. Reaction R06514.
4) dTDP-4-dehydro-beta-L-rhamnose => dTDP-L-rhamnose. Reaction R02777.

[Further reactions]
- D-Glucose 1-phosphate <=> D-Glucose 6-phosphate (R08639, EC 5.4.2.2). Catalysed by phosphoglucomutase: pgm (GY169_16845).
- 1D-myo-Inositol 3-phosphate => myo-Inositol. 1D-myo-Inositol 3-phosphate + H2O <=> myo-Inositol + Orthophosphate (R01187, EC 3.1.3.25). Catalysed by myo-inositol-1(or 4)-monophosphatase: suhB (GY169_05980).
- D-Glucose => D-Glucose 6-phosphate. ATP + D-Glucose <=> ADP + D-Glucose 6-phosphate (R00299, EC 2.7.1.2). Catalysed by glucokinase: glk (GY169_06685).

The pathway described above: Streptomycin biosynthesis - Kluyvera genomosp. 3
KEGG pathway kgn00521
Class: Metabolism > Biosynthesis of other secondary metabolites
